Cell cycle - yeast in Saccharomyces cerevisiae S288C
Subsystem of ecMitoYeast_batch (mitoYeast-GEM), a genome-scale metabolic model of Saccharomyces cerevisiae S288C. It holds 5 reactions and 4 genes.

1. acid phosphatase (secreted) (arm)
   FMN + H2O -> pmet_r_0116  (extracellular)
   Genes: PHO5 or PHO11 or PHO3 or PHO12

2. acid phosphatase (secreted) (No1)
   2.9899e-07 holo_prot_P00635 [cytoplasm] + pmet_r_0116 [extracellular] -> phosphate [extracellular] + riboflavin [extracellular]
   Genes: PHO5

3. acid phosphatase (secreted) (No2)
   2.9899e-07 holo_prot_P35842 [cytoplasm] + pmet_r_0116 [extracellular] -> phosphate [extracellular] + riboflavin [extracellular]
   Genes: PHO11

4. acid phosphatase (secreted) (No3)
   2.9899e-07 holo_prot_P24031 [cytoplasm] + pmet_r_0116 [extracellular] -> phosphate [extracellular] + riboflavin [extracellular]
   Genes: PHO3

5. acid phosphatase (secreted) (No4)
   2.9899e-07 holo_prot_P38693 [cytoplasm] + pmet_r_0116 [extracellular] -> phosphate [extracellular] + riboflavin [extracellular]
   Genes: PHO12

Genes: PHO5, PHO11, PHO3, PHO12